Pathway: Starch and sucrose metabolism - Hydrogenophaga taeniospiralis
KEGG pathway htn00500
Organism: Hydrogenophaga taeniospiralis (Prokaryotes > Bacteria > Betaproteobacteria > Hydrogenophaga)
Genes are placed on KEGG's reference pathway by orthology. The organism may not use every step.
Class: Metabolism > Carbohydrate metabolism

## Glycogen biosynthesis, glucose-1P => glycogen/starch (module M00854, complete in this genome)
(1) D-Glucose 1-phosphate => UDP-glucose. UTP + D-Glucose 1-phosphate <=> Diphosphate + UDP-glucose (R00289, EC 2.7.7.9). Catalysed by UTP--glucose-1-phosphate uridylyltransferase: galU (KI616_20045).
(2) UDP-glucose => Amylose. Reaction R00292. No gene is listed for this step.
(3) From the substrate of step 1: D-Glucose 1-phosphate => ADP-glucose. ATP + D-Glucose 1-phosphate <=> Diphosphate + ADP-glucose (R00948, EC 2.7.7.27). Catalysed by glucose-1-phosphate adenylyltransferase: glgC (KI616_23130).
(4) ADP-glucose => Amylose. ADP-glucose + Amylose <=> ADP + Amylose (R02421, EC 2.4.1.21). Catalysed by starch synthase: glgA (KI616_23135).
(5) Amylose <=> Starch (R02110, EC 2.4.1.18). Catalysed by 1,4-alpha-glucan branching enzyme: glgB (KI616_23115).

## Glycogen degradation, glycogen => glucose-6P (module M00855, partly present)
(1) Starch => D-Glucose 1-phosphate. Starch + Orthophosphate <=> Amylose + D-Glucose 1-phosphate (R02111, EC 2.4.1.1). Catalysed by glycogen phosphorylase: KI616_23140; 4-alpha-glucanotransferase: malQ (KI616_23125).
(2) D-Glucose 1-phosphate <=> D-Glucose 6-phosphate (R08639, EC 5.4.2.2). Catalysed by phosphoglucomutase: KI616_16875.

## Further reactions
* Starch => Maltodextrin. Starch + n H2O <=> (n+1) Maltodextrin (R11261, EC 3.2.1.68). Catalysed by isoamylase: glgX (KI616_23120).
* D-Glucose => D-Glucose 6-phosphate. ATP + D-Glucose <=> ADP + D-Glucose 6-phosphate (R00299, EC 2.7.1.2). Catalysed by glucokinase: KI616_23000.
* D-Glucose 6-phosphate <=> D-Fructose 6-phosphate (R00771, EC 5.3.1.9). Catalysed by glucose-6-phosphate isomerase: pgi (KI616_16960).
* UDP-glucose + D-Glucose 6-phosphate => alpha,alpha'-Trehalose 6-phosphate. UDP-glucose + alpha-D-Glucose 6-phosphate <=> UDP + alpha,alpha'-Trehalose 6-phosphate (R02737, EC 2.4.1.15). Catalysed by trehalose 6-phosphate synthase: otsA (KI616_22960).
* alpha,alpha'-Trehalose 6-phosphate => alpha,alpha-Trehalose. alpha,alpha'-Trehalose 6-phosphate + H2O <=> alpha,alpha-Trehalose + Orthophosphate (R02778, EC 3.1.3.12). Catalysed by trehalose 6-phosphate phosphatase: otsB (KI616_22945).
* Maltose => D-Glucose. Maltose + H2O <=> 2 D-Glucose (R00028, EC 3.2.1.20). Catalysed by alpha-glucosidase: KI616_16865.
* Maltose => D-Glucose + Amylose. Amylose + n D-Glucose <=> n Maltose (R05196, EC 2.4.1.25). Catalysed by 4-alpha-glucanotransferase: malQ.
* Sucrose => D-Glucose + D-Fructose. Sucrose + H2O <=> D-Fructose + D-Glucose (R00801, EC 3.2.1.20). Catalysed by alpha-glucosidase: KI616_16865.
* D-Fructose => D-Fructose 6-phosphate. ATP + D-Fructose <=> ADP + D-Fructose 6-phosphate (R00760, EC 2.7.1.4). Catalysed by fructokinase: KI616_16935.

## Modules complete in this genome
* Glycogen biosynthesis, glucose-1P => glycogen/starch (M00854)
